Fatty acid synthesis in Paeniclostridium sordellii DA108
Subsystem of AGORA2 Paeniclostridium sordellii DA108, a genome-scale metabolic model of Paeniclostridium sordellii DA108, version 2.01. It holds 81 reactions and 8 genes.
Reactions are grouped by the subsystem they have in other AGORA2 strains.

1. 3-oxoacyl-[acyl-carrier-protein] synthase (n-C10:0) (3OAS100), EC 2.3.1.41
   H+ + Malonyl-[acyl-carrier protein] + Octanoyl-ACP (n-C8:0ACP) -> 3-Oxodecanoyl-[acyl-carrier protein] + acyl carrier protein + CO2  (cytoplasm)
   Genes: Paeniclostridium_sordellii_DA108__.RAST.CDS.2145 and Paeniclostridium_sordellii_DA108__.RAST.CDS.2150

2. 3-oxoacyl-[acyl-carrier-protein] reductase (n-C10:0) (3OAR100), EC 1.1.1.100
   3-Oxodecanoyl-[acyl-carrier protein] + H+ + NADPH <-> (R)-3-Hydroxydecanoyl-[acyl-carrier protein] + NADP+  (cytoplasm)
   Genes: Paeniclostridium_sordellii_DA108__.RAST.CDS.996 or Paeniclostridium_sordellii_DA108__.RAST.CDS.1801 or Paeniclostridium_sordellii_DA108__.RAST.CDS.1112 or Paeniclostridium_sordellii_DA108__.RAST.CDS.1187 or Paeniclostridium_sordellii_DA108__.RAST.CDS.2147 or Paeniclostridium_sordellii_DA108__.RAST.CDS.1039

3. 10-methyl-undecanoyl-ACPmalonyl-[acyl-carrier-protein] C-acyltransferase (decarboxylating) (3OAS10M11), EC 2.3.1.41
   10-methyl-undecanoyl-ACP + H+ + Malonyl-[acyl-carrier protein] -> 12-methyl-3-oxo-tridecanoyl-ACP + acyl carrier protein + CO2  (cytoplasm)
   Genes: Paeniclostridium_sordellii_DA108__.RAST.CDS.2145 and Paeniclostridium_sordellii_DA108__.RAST.CDS.2150

4. 12-methyl-3-oxo-tridecanoyl-ACPNADP+ oxidoreductase (3OAR12M13), EC 1.1.1.100
   12-methyl-3-oxo-tridecanoyl-ACP + H+ + NADPH <-> 12-methyl-3-hydroxy-tridecanoyl-ACP + NADP+  (cytoplasm)
   Genes: Paeniclostridium_sordellii_DA108__.RAST.CDS.996 or Paeniclostridium_sordellii_DA108__.RAST.CDS.1801 or Paeniclostridium_sordellii_DA108__.RAST.CDS.1112 or Paeniclostridium_sordellii_DA108__.RAST.CDS.1187 or Paeniclostridium_sordellii_DA108__.RAST.CDS.2147 or Paeniclostridium_sordellii_DA108__.RAST.CDS.1039

5. 3-oxoacyl-[acyl-carrier-protein] synthase (n-C12:0) (3OAS120), EC 2.3.1.41
   Decanoyl-ACP (n-C10:0ACP) + H+ + Malonyl-[acyl-carrier protein] -> 3-Oxododecanoyl-[acyl-carrier protein] + acyl carrier protein + CO2  (cytoplasm)
   Genes: Paeniclostridium_sordellii_DA108__.RAST.CDS.2150 and Paeniclostridium_sordellii_DA108__.RAST.CDS.2145

6. 3-oxoacyl-[acyl-carrier-protein] reductase (n-C12:0) (3OAR120), EC 1.1.1.100
   3-Oxododecanoyl-[acyl-carrier protein] + H+ + NADPH <-> (R)-3-Hydroxydodecanoyl-[acyl-carrier protein] + NADP+  (cytoplasm)
   Genes: Paeniclostridium_sordellii_DA108__.RAST.CDS.1039 or Paeniclostridium_sordellii_DA108__.RAST.CDS.1187 or Paeniclostridium_sordellii_DA108__.RAST.CDS.2147 or Paeniclostridium_sordellii_DA108__.RAST.CDS.1112 or Paeniclostridium_sordellii_DA108__.RAST.CDS.996 or Paeniclostridium_sordellii_DA108__.RAST.CDS.1801

7. 12-methyl-tridecanoyl-ACPmalonyl-[acyl-carrier-protein] C-acyltransferase (decarboxylating) (3OAS12M13), EC 2.3.1.41
   12-methyl-tridecanoyl-ACP + H+ + Malonyl-[acyl-carrier protein] -> 14-methyl-3-oxo-pentadecanoyl-ACP + acyl carrier protein + CO2  (cytoplasm)
   Genes: Paeniclostridium_sordellii_DA108__.RAST.CDS.2145 and Paeniclostridium_sordellii_DA108__.RAST.CDS.2150

8. 14-methyl-3-oxo-pentadecanoyl-ACPNADP+ oxidoreductase (3OAR14M15), EC 1.1.1.100
   14-methyl-3-oxo-pentadecanoyl-ACP + H+ + NADPH <-> 14-methyl-3-hydroxy-pentadecanoyl-ACP + NADP+  (cytoplasm)
   Genes: Paeniclostridium_sordellii_DA108__.RAST.CDS.2147 or Paeniclostridium_sordellii_DA108__.RAST.CDS.1187 or Paeniclostridium_sordellii_DA108__.RAST.CDS.1039 or Paeniclostridium_sordellii_DA108__.RAST.CDS.1801 or Paeniclostridium_sordellii_DA108__.RAST.CDS.996 or Paeniclostridium_sordellii_DA108__.RAST.CDS.1112

9. 3-oxoacyl-[acyl-carrier-protein] synthase (n-C14:0) (3OAS140), EC 2.3.1.41
   Dodecanoyl-ACP (n-C12:0ACP) + H+ + Malonyl-[acyl-carrier protein] -> 3-Oxotetradecanoyl-[acyl-carrier protein] + acyl carrier protein + CO2  (cytoplasm)
   Genes: Paeniclostridium_sordellii_DA108__.RAST.CDS.2145 and Paeniclostridium_sordellii_DA108__.RAST.CDS.2150

10. 3-oxoacyl-[acyl-carrier-protein] reductase (n-C14:0) (3OAR140), EC 1.1.1.100
   3-Oxotetradecanoyl-[acyl-carrier protein] + H+ + NADPH <-> (R)-3-Hydroxytetradecanoyl-[acyl-carrier protein] + NADP+  (cytoplasm)
   Genes: Paeniclostridium_sordellii_DA108__.RAST.CDS.1187 or Paeniclostridium_sordellii_DA108__.RAST.CDS.2147 or Paeniclostridium_sordellii_DA108__.RAST.CDS.1039 or Paeniclostridium_sordellii_DA108__.RAST.CDS.996 or Paeniclostridium_sordellii_DA108__.RAST.CDS.1801 or Paeniclostridium_sordellii_DA108__.RAST.CDS.1112

11. 3-oxoacyl-[acyl-carrier-protein] synthase (n-C16:0) (3OAS160), EC 2.3.1.41
   H+ + Malonyl-[acyl-carrier protein] + Myristoyl-ACP (n-C14:0ACP) -> 3-Oxohexadecanoyl-[acyl-carrier protein] + acyl carrier protein + CO2  (cytoplasm)
   Genes: Paeniclostridium_sordellii_DA108__.RAST.CDS.2150 and Paeniclostridium_sordellii_DA108__.RAST.CDS.2145

12. 3-oxoacyl-[acyl-carrier-protein] reductase (n-C16:0) (3OAR160), EC 1.1.1.100
   3-Oxohexadecanoyl-[acyl-carrier protein] + H+ + NADPH <-> R-3-hydroxypalmitoyl-[acyl-carrier protein] + NADP+  (cytoplasm)
   Genes: Paeniclostridium_sordellii_DA108__.RAST.CDS.1039 or Paeniclostridium_sordellii_DA108__.RAST.CDS.1187 or Paeniclostridium_sordellii_DA108__.RAST.CDS.2147 or Paeniclostridium_sordellii_DA108__.RAST.CDS.1112 or Paeniclostridium_sordellii_DA108__.RAST.CDS.996 or Paeniclostridium_sordellii_DA108__.RAST.CDS.1801

13. 3-oxoacyl-[acyl-carrier-protein] synthase (n-C18:0) (3OAS180), EC 2.3.1.41
   H+ + Malonyl-[acyl-carrier protein] + Palmitoyl-ACP (n-C16:0ACP) -> 3-Oxooctadecanoyl-[acyl-carrier protein] + acyl carrier protein + CO2  (cytoplasm)
   Genes: Paeniclostridium_sordellii_DA108__.RAST.CDS.2145 and Paeniclostridium_sordellii_DA108__.RAST.CDS.2150

14. 3-oxoacyl-[acyl-carrier-protein] reductase (n-C18:0) (3OAR180), EC 1.1.1.100
   3-Oxooctadecanoyl-[acyl-carrier protein] + H+ + NADPH <-> (R)-3-Hydroxyoctadecanoyl-[acyl-carrier protein] + NADP+  (cytoplasm)
   Genes: Paeniclostridium_sordellii_DA108__.RAST.CDS.1039 or Paeniclostridium_sordellii_DA108__.RAST.CDS.1187 or Paeniclostridium_sordellii_DA108__.RAST.CDS.2147 or Paeniclostridium_sordellii_DA108__.RAST.CDS.1112 or Paeniclostridium_sordellii_DA108__.RAST.CDS.996 or Paeniclostridium_sordellii_DA108__.RAST.CDS.1801

15. 2-methylpropionyl-ACPmalonyl-[acyl-carrier-protein] C-acyltransferase (decarboxylating) (3OAS2M3), EC 2.3.1.41
   2-methylpropionyl-ACP,isobutyryl-ACP + H+ + Malonyl-[acyl-carrier protein] -> 4-methyl-3-oxo-pentanoyl-ACP + acyl carrier protein + CO2  (cytoplasm)
   Genes: Paeniclostridium_sordellii_DA108__.RAST.CDS.2145 and Paeniclostridium_sordellii_DA108__.RAST.CDS.2150

16. 4-methyl-3-oxo-pentanoyl-ACPNADP+ oxidoreductase (3OAR4M5), EC 1.1.1.100
   4-methyl-3-oxo-pentanoyl-ACP + H+ + NADPH <-> 4-methyl-3-hydroxy-pentanoyl-ACP + NADP+  (cytoplasm)
   Genes: Paeniclostridium_sordellii_DA108__.RAST.CDS.996 or Paeniclostridium_sordellii_DA108__.RAST.CDS.1801 or Paeniclostridium_sordellii_DA108__.RAST.CDS.1112 or Paeniclostridium_sordellii_DA108__.RAST.CDS.1187 or Paeniclostridium_sordellii_DA108__.RAST.CDS.2147 or Paeniclostridium_sordellii_DA108__.RAST.CDS.1039

17. 3-methylbutanoyl-ACPmalonyl-[acyl-carrier-protein] C-acyltransferase (decarboxylating) (3OAS3M4), EC 2.3.1.41
   3-methylbutanoyl-ACP,isovaleryl-ACP + H+ + Malonyl-[acyl-carrier protein] -> 5-methyl-3-oxo-hexanoyl-ACP + acyl carrier protein + CO2  (cytoplasm)
   Genes: Paeniclostridium_sordellii_DA108__.RAST.CDS.2145 and Paeniclostridium_sordellii_DA108__.RAST.CDS.2150

18. 5-methyl-3-oxo-hexanoyl-ACPNADP+ oxidoreductase (3OAR5M6), EC 1.1.1.100
   5-methyl-3-oxo-hexanoyl-ACP + H+ + NADPH <-> 5-methyl-3-hydroxy-hexanoyl-ACP + NADP+  (cytoplasm)
   Genes: Paeniclostridium_sordellii_DA108__.RAST.CDS.1039 or Paeniclostridium_sordellii_DA108__.RAST.CDS.1187 or Paeniclostridium_sordellii_DA108__.RAST.CDS.2147 or Paeniclostridium_sordellii_DA108__.RAST.CDS.1112 or Paeniclostridium_sordellii_DA108__.RAST.CDS.996 or Paeniclostridium_sordellii_DA108__.RAST.CDS.1801

19. 5-methyl-3-hydroxy-hexanoyl-ACP hydro-lyase (3HAD5M6), EC 4.2.1.59
   5-methyl-3-hydroxy-hexanoyl-ACP -> 5-methyl-trans-hex-2-enoyl-ACP + H2O  (cytoplasm)

20. 5mthex2eACP[c][e]:nad[c]P+ oxidoreductase (A-specific) (EAR5M6), EC 1.3.1.10
   5-methyl-trans-hex-2-enoyl-ACP + H+ + NADPH -> 5-methyl-hexanoyl-ACP + NADP+  (cytoplasm)

21. 5-methyl-hexanoyl-ACPmalonyl-[acyl-carrier-protein] C-acyltransferase (decarboxylating) (3OAS5M6), EC 2.3.1.41
   5-methyl-hexanoyl-ACP + H+ + Malonyl-[acyl-carrier protein] -> 7-methyl-3-oxo-octanoyl-ACP + acyl carrier protein + CO2  (cytoplasm)
   Genes: Paeniclostridium_sordellii_DA108__.RAST.CDS.2145 and Paeniclostridium_sordellii_DA108__.RAST.CDS.2150

22. 7-methyl-3-oxo-octanoyl-ACPNADP+ oxidoreductase (3OAR7M8), EC 1.1.1.100
   7-methyl-3-oxo-octanoyl-ACP + H+ + NADPH <-> 7-methyl-3-hydroxy-octanoyl-ACP + NADP+  (cytoplasm)
   Genes: Paeniclostridium_sordellii_DA108__.RAST.CDS.996 or Paeniclostridium_sordellii_DA108__.RAST.CDS.1801 or Paeniclostridium_sordellii_DA108__.RAST.CDS.1112 or Paeniclostridium_sordellii_DA108__.RAST.CDS.1187 or Paeniclostridium_sordellii_DA108__.RAST.CDS.2147 or Paeniclostridium_sordellii_DA108__.RAST.CDS.1039

23. 7-methyl-3-hydroxy-octanoyl-ACP hydro-lyase (3HAD7M8), EC 4.2.1.59
   7-methyl-3-hydroxy-octanoyl-ACP -> 7-methyl-trans-oct-2-enoyl-ACP + H2O  (cytoplasm)

24. 7mtoct2eACP[c][e]:nad[c]P+ oxidoreductase (A-specific) (EAR7M8), EC 1.3.1.10
   7-methyl-trans-oct-2-enoyl-ACP + H+ + NADPH -> 7-methyl-octanoyl-ACP + NADP+  (cytoplasm)

25. 7-methyl-octanoyl-ACPmalonyl-[acyl-carrier-protein] C-acyltransferase (decarboxylating) (3OAS7M8), EC 2.3.1.41
   7-methyl-octanoyl-ACP + H+ + Malonyl-[acyl-carrier protein] -> 9-methyl-3-oxo-decanoyl-ACP + acyl carrier protein + CO2  (cytoplasm)
   Genes: Paeniclostridium_sordellii_DA108__.RAST.CDS.2150 and Paeniclostridium_sordellii_DA108__.RAST.CDS.2145

26. 9-methyl-3-oxo-decanoyl-ACPNADP+ oxidoreductase (3OAR9M10), EC 1.1.1.100
   9-methyl-3-oxo-decanoyl-ACP + H+ + NADPH <-> 9-methyl-3-hydroxy-decanoyl-ACP + NADP+  (cytoplasm)
   Genes: Paeniclostridium_sordellii_DA108__.RAST.CDS.1039 or Paeniclostridium_sordellii_DA108__.RAST.CDS.2147 or Paeniclostridium_sordellii_DA108__.RAST.CDS.1187 or Paeniclostridium_sordellii_DA108__.RAST.CDS.1112 or Paeniclostridium_sordellii_DA108__.RAST.CDS.1801 or Paeniclostridium_sordellii_DA108__.RAST.CDS.996

27. 9-methyl-3-hydroxy-decanoyl-ACP hydro-lyase (3HAD9M10), EC 4.2.1.59
   9-methyl-3-hydroxy-decanoyl-ACP -> 9-methyl-trans-dec-2-enoyl-ACP + H2O  (cytoplasm)

28. 9-methyl-trans-dec-2-enoyl-ACPNAD+ oxidoreductase (A-specific) (EAR9M10x), EC 1.3.1.9
   9-methyl-trans-dec-2-enoyl-ACP + H+ + NADH -> 9-methyl-decanoyl-ACP + NAD+  (cytoplasm)

29. 9-methyl-decanoyl-ACPmalonyl-[acyl-carrier-protein] C-acyltransferase (decarboxylating) (3OAS9M10), EC 2.3.1.41
   9-methyl-decanoyl-ACP + H+ + Malonyl-[acyl-carrier protein] -> 11-methyl-3-oxo-dodecanoyl-ACP + acyl carrier protein + CO2  (cytoplasm)
   Genes: Paeniclostridium_sordellii_DA108__.RAST.CDS.2145 and Paeniclostridium_sordellii_DA108__.RAST.CDS.2150

30. 11-methyl-3-oxo-dodecanoyl-ACPNADP+ oxidoreductase (3OAR11M12), EC 1.1.1.100
   11-methyl-3-oxo-dodecanoyl-ACP + H+ + NADPH <-> 11-methyl-3-hydroxy-dodecanoyl-ACP + NADP+  (cytoplasm)
   Genes: Paeniclostridium_sordellii_DA108__.RAST.CDS.2147 or Paeniclostridium_sordellii_DA108__.RAST.CDS.1187 or Paeniclostridium_sordellii_DA108__.RAST.CDS.1039 or Paeniclostridium_sordellii_DA108__.RAST.CDS.1801 or Paeniclostridium_sordellii_DA108__.RAST.CDS.996 or Paeniclostridium_sordellii_DA108__.RAST.CDS.1112

31. 11-methyl-3-hydroxy-dodecanoyl-ACP hydro-lyase (3HAD11M12), EC 4.2.1.59
   11-methyl-3-hydroxy-dodecanoyl-ACP -> 11-methyl-trans-dodec-2-enoyl-ACP + H2O  (cytoplasm)

32. 11-methyl-trans-dodec-2-enoyl-ACPNAD+ oxidoreductase (A-specific) (EAR11M12x), EC 1.3.1.9
   11-methyl-trans-dodec-2-enoyl-ACP + H+ + NADH -> 11-methyl-dodecanoyl-ACP + NAD+  (cytoplasm)

33. 11-methyl-dodecanoyl-ACPmalonyl-[acyl-carrier-protein] C-acyltransferase (decarboxylating) (3OAS11M12), EC 2.3.1.41
   11-methyl-dodecanoyl-ACP + H+ + Malonyl-[acyl-carrier protein] -> 13-methyl-3-oxo-tetra-decanoyl-ACP + acyl carrier protein + CO2  (cytoplasm)
   Genes: Paeniclostridium_sordellii_DA108__.RAST.CDS.2145 and Paeniclostridium_sordellii_DA108__.RAST.CDS.2150

34. 13-methyl-3-oxo-tetra-decanoyl-ACPNADP+ oxidoreductase (3OAR13M14), EC 1.1.1.100
   13-methyl-3-oxo-tetra-decanoyl-ACP + H+ + NADPH <-> 13-methyl-3-hydroxy-tetra-decanoyl-ACP + NADP+  (cytoplasm)
   Genes: Paeniclostridium_sordellii_DA108__.RAST.CDS.1187 or Paeniclostridium_sordellii_DA108__.RAST.CDS.2147 or Paeniclostridium_sordellii_DA108__.RAST.CDS.1039 or Paeniclostridium_sordellii_DA108__.RAST.CDS.996 or Paeniclostridium_sordellii_DA108__.RAST.CDS.1801 or Paeniclostridium_sordellii_DA108__.RAST.CDS.1112

35. 13-methyl-3-hydroxy-tetra-decanoyl-ACP hydro-lyase (3HAD13M14), EC 4.2.1.59
   13-methyl-3-hydroxy-tetra-decanoyl-ACP -> 13-methyl-trans-tetra-dec-2-enoyl-ACP + H2O  (cytoplasm)

36. 13-methyl-trans-tetra-dec-2-enoyl-ACPNAD+ oxidoreductase (A-specific) (EAR13M14x), EC 1.3.1.9
   13-methyl-trans-tetra-dec-2-enoyl-ACP + H+ + NADH -> 13-methyl-tetra-decanoyl-ACP + NAD+  (cytoplasm)

37. 13-methyl-tetra-decanoyl-ACPmalonyl-[acyl-carrier-protein] C-acyltransferase (decarboxylating) (3OAS13M14), EC 2.3.1.41
   13-methyl-tetra-decanoyl-ACP + H+ + Malonyl-[acyl-carrier protein] -> 15-methyl-3-oxo-hexa-decanoyl-ACP + acyl carrier protein + CO2  (cytoplasm)
   Genes: Paeniclostridium_sordellii_DA108__.RAST.CDS.2145 and Paeniclostridium_sordellii_DA108__.RAST.CDS.2150

38. 15-methyl-3-oxo-hexa-decanoyl-ACPNADP+ oxidoreductase (3OAR15M16), EC 1.1.1.100
   15-methyl-3-oxo-hexa-decanoyl-ACP + H+ + NADPH <-> 15-methyl-3-hydroxy-hexa-decanoyl-ACP + NADP+  (cytoplasm)
   Genes: Paeniclostridium_sordellii_DA108__.RAST.CDS.1801 or Paeniclostridium_sordellii_DA108__.RAST.CDS.996 or Paeniclostridium_sordellii_DA108__.RAST.CDS.1112 or Paeniclostridium_sordellii_DA108__.RAST.CDS.2147 or Paeniclostridium_sordellii_DA108__.RAST.CDS.1187 or Paeniclostridium_sordellii_DA108__.RAST.CDS.1039

39. 15-methyl-3-hydroxy-hexa-decanoyl-ACP hydro-lyase (3HAD15M16), EC 4.2.1.59
   15-methyl-3-hydroxy-hexa-decanoyl-ACP -> 15-methyl-trans-hexa-dec-2-enoyl-ACP + H2O  (cytoplasm)

40. 15mtpalm2eACP[c][e]:nad[c]P+ oxidoreductase (A-specific) (EAR15M16), EC 1.3.1.10
   15-methyl-trans-hexa-dec-2-enoyl-ACP + H+ + NADPH -> 15-methyl-hexa-decanoyl-ACP + NADP+  (cytoplasm)

41. 4-methyl-3-oxo-hexanoyl-ACPmalonyl-[acyl-carrier-protein] C-acyltransferase (decarboxylating) (3OAS4M3O6), EC 2.3.1.41
   2-methylbutanoyl-ACP,2-methylbutyryl-ACP + H+ + Malonyl-[acyl-carrier protein] -> 4-methyl-3-oxo-hexanoyl-ACP + acyl carrier protein + CO2  (cytoplasm)
   Genes: Paeniclostridium_sordellii_DA108__.RAST.CDS.2150 and Paeniclostridium_sordellii_DA108__.RAST.CDS.2145

42. 4-methyl-3-oxo-hexanoyl-ACPNADP+ oxidoreductase (3OAR4M6), EC 1.1.1.100
   4-methyl-3-oxo-hexanoyl-ACP + H+ + NADPH <-> 4-methyl-3-hydroxy-hexanoyl-ACP + NADP+  (cytoplasm)
   Genes: Paeniclostridium_sordellii_DA108__.RAST.CDS.996 or Paeniclostridium_sordellii_DA108__.RAST.CDS.1801 or Paeniclostridium_sordellii_DA108__.RAST.CDS.1112 or Paeniclostridium_sordellii_DA108__.RAST.CDS.1187 or Paeniclostridium_sordellii_DA108__.RAST.CDS.2147 or Paeniclostridium_sordellii_DA108__.RAST.CDS.1039

43. 4-methyl-3-hydroxy-hexanoyl-ACP hydro-lyase (3HAD4M6), EC 4.2.1.59
   4-methyl-3-hydroxy-hexanoyl-ACP -> 4-methyl-trans-hex-2-enoyl-ACP + H2O  (cytoplasm)

44. 4mthex2eACP[c][e]:nad[c]P+ oxidoreductase (A-specific) (EAR4M6), EC 1.3.1.10
   4-methyl-trans-hex-2-enoyl-ACP + H+ + NADPH -> 4-methyl-hexanoyl-ACP + NADP+  (cytoplasm)

45. 4-methyl-hexanoyl-ACPmalonyl-[acyl-carrier-protein] C-acyltransferase (decarboxylating) (3OAS4M6), EC 2.3.1.41
   4-methyl-hexanoyl-ACP + H+ + Malonyl-[acyl-carrier protein] -> 6-methyl-3-oxo-octanoyl-ACP + acyl carrier protein + CO2  (cytoplasm)
   Genes: Paeniclostridium_sordellii_DA108__.RAST.CDS.2150 and Paeniclostridium_sordellii_DA108__.RAST.CDS.2145

46. 6-methyl-3-oxo-octanoyl-ACPNADP+ oxidoreductase (3OAR6M8), EC 1.1.1.100
   6-methyl-3-oxo-octanoyl-ACP + H+ + NADPH <-> 6-methyl-3-hydroxy-octanoyl-ACP + NADP+  (cytoplasm)
   Genes: Paeniclostridium_sordellii_DA108__.RAST.CDS.1112 or Paeniclostridium_sordellii_DA108__.RAST.CDS.1801 or Paeniclostridium_sordellii_DA108__.RAST.CDS.996 or Paeniclostridium_sordellii_DA108__.RAST.CDS.1039 or Paeniclostridium_sordellii_DA108__.RAST.CDS.2147 or Paeniclostridium_sordellii_DA108__.RAST.CDS.1187

47. 6-methyl-3-hydroxy-octanoyl-ACP hydro-lyase (3HAD6M8), EC 4.2.1.59
   6-methyl-3-hydroxy-octanoyl-ACP -> 6-methyl-trans-oct-2-enoyl-ACP + H2O  (cytoplasm)

48. 6-methyl-trans-oct-2-enoyl-ACPNAD+ oxidoreductase (A-specific) (EAR6M8x), EC 1.3.1.9
   6-methyl-trans-oct-2-enoyl-ACP + H+ + NADH -> 6-methyl-octanoyl-ACP + NAD+  (cytoplasm)

49. 6-methyl-octanoyl-ACPmalonyl-[acyl-carrier-protein] C-acyltransferase (decarboxylating) (3OAS6M8), EC 2.3.1.41
   6-methyl-octanoyl-ACP + H+ + Malonyl-[acyl-carrier protein] -> 8-methyl-3-oxo-decanoyl-ACP + acyl carrier protein + CO2  (cytoplasm)
   Genes: Paeniclostridium_sordellii_DA108__.RAST.CDS.2150 and Paeniclostridium_sordellii_DA108__.RAST.CDS.2145

50. 8-methyl-3-oxo-decanoyl-ACPNADP+ oxidoreductase (3OAR8M10), EC 1.1.1.100
   8-methyl-3-oxo-decanoyl-ACP + H+ + NADPH <-> 8-methyl-3-hydroxy-decanoyl-ACP + NADP+  (cytoplasm)
   Genes: Paeniclostridium_sordellii_DA108__.RAST.CDS.1187 or Paeniclostridium_sordellii_DA108__.RAST.CDS.2147 or Paeniclostridium_sordellii_DA108__.RAST.CDS.1039 or Paeniclostridium_sordellii_DA108__.RAST.CDS.996 or Paeniclostridium_sordellii_DA108__.RAST.CDS.1801 or Paeniclostridium_sordellii_DA108__.RAST.CDS.1112

51. 8-methyl-3-hydroxy-decanoyl-ACP hydro-lyase (3HAD8M10), EC 4.2.1.59
   8-methyl-3-hydroxy-decanoyl-ACP -> 8-methyl-trans-dec-2-enoyl-ACP + H2O  (cytoplasm)

52. 8-methyl-trans-dec-2-enoyl-ACPNAD+ oxidoreductase (A-specific) (EAR8M10x), EC 1.3.1.9
   8-methyl-trans-dec-2-enoyl-ACP + H+ + NADH -> 8-methyl-decanoyl-ACP + NAD+  (cytoplasm)

53. 8-methyl-decanoyl-ACPmalonyl-[acyl-carrier-protein] C-acyltransferase (decarboxylating) (3OAS8M10), EC 2.3.1.41
   8-methyl-decanoyl-ACP + H+ + Malonyl-[acyl-carrier protein] -> 10-methyl-3-oxo-dodecanoyl-ACP + acyl carrier protein + CO2  (cytoplasm)
   Genes: Paeniclostridium_sordellii_DA108__.RAST.CDS.2150 and Paeniclostridium_sordellii_DA108__.RAST.CDS.2145

54. 10-methyl-3-oxo-dodecanoyl-ACPNADP+ oxidoreductase (3OAR10M12), EC 1.1.1.100
   10-methyl-3-oxo-dodecanoyl-ACP + H+ + NADPH <-> 10-methyl-3-hydroxy-dodecanoyl-ACP + NADP+  (cytoplasm)
   Genes: Paeniclostridium_sordellii_DA108__.RAST.CDS.1112 or Paeniclostridium_sordellii_DA108__.RAST.CDS.996 or Paeniclostridium_sordellii_DA108__.RAST.CDS.1801 or Paeniclostridium_sordellii_DA108__.RAST.CDS.1039 or Paeniclostridium_sordellii_DA108__.RAST.CDS.1187 or Paeniclostridium_sordellii_DA108__.RAST.CDS.2147

55. 10-methyl-3-hydroxy-dodecanoyl-ACP hydro-lyase (3HAD10M12), EC 4.2.1.59
   10-methyl-3-hydroxy-dodecanoyl-ACP -> 10-methyl-trans-dodec-2-enoyl-ACP + H2O  (cytoplasm)

56. 10mtddec2eACP[c][e]:nad[c]P+ oxidoreductase (A-specific) (EAR10M12), EC 1.3.1.10
   10-methyl-trans-dodec-2-enoyl-ACP + H+ + NADPH -> 10-methyl-dodecanoyl-ACP + NADP+  (cytoplasm)

57. 10-methyl-dodecanoyl-ACPmalonyl-[acyl-carrier-protein] C-acyltransferase (decarboxylating) (3OAS10M12), EC 2.3.1.41
   10-methyl-dodecanoyl-ACP + H+ + Malonyl-[acyl-carrier protein] -> 12-methyl-3-oxo-tetra-decanoyl-ACP + acyl carrier protein + CO2  (cytoplasm)
   Genes: Paeniclostridium_sordellii_DA108__.RAST.CDS.2145 and Paeniclostridium_sordellii_DA108__.RAST.CDS.2150

58. 12-methyl-3-oxo-tetra-decanoyl-ACPNADP+ oxidoreductase (3OAR12M14), EC 1.1.1.100
   12-methyl-3-oxo-tetra-decanoyl-ACP + H+ + NADPH <-> 12-methyl-3-hydroxy-tetra-decanoyl-ACP + NADP+  (cytoplasm)
   Genes: Paeniclostridium_sordellii_DA108__.RAST.CDS.1112 or Paeniclostridium_sordellii_DA108__.RAST.CDS.996 or Paeniclostridium_sordellii_DA108__.RAST.CDS.1801 or Paeniclostridium_sordellii_DA108__.RAST.CDS.1039 or Paeniclostridium_sordellii_DA108__.RAST.CDS.1187 or Paeniclostridium_sordellii_DA108__.RAST.CDS.2147

59. 12-methyl-3-hydroxy-tetra-decanoyl-ACP hydro-lyase (3HAD12M14), EC 4.2.1.59
   12-methyl-3-hydroxy-tetra-decanoyl-ACP -> 12-methyl-trans-tetra-dec-2-enoyl-ACP + H2O  (cytoplasm)

60. 12-methyl-trans-tetra-dec-2-enoyl-ACPNAD+ oxidoreductase (A-specific) (EAR12M14x), EC 1.3.1.9
   12-methyl-trans-tetra-dec-2-enoyl-ACP + H+ + NADH -> 12-methyl-tetra-decanoyl-ACP + NAD+  (cytoplasm)

61. 12-methyl-tetra-decanoyl-ACPmalonyl-[acyl-carrier-protein] C-acyltransferase (decarboxylating) (3OAS12M14), EC 2.3.1.41
   12-methyl-tetra-decanoyl-ACP + H+ + Malonyl-[acyl-carrier protein] -> 14-methyl-3-oxo-hexa-decanoyl-ACP + acyl carrier protein + CO2  (cytoplasm)
   Genes: Paeniclostridium_sordellii_DA108__.RAST.CDS.2150 and Paeniclostridium_sordellii_DA108__.RAST.CDS.2145

62. 14-methyl-3-oxo-hexa-decanoyl-ACPNADP+ oxidoreductase (3OAR14M16), EC 1.1.1.100
   14-methyl-3-oxo-hexa-decanoyl-ACP + H+ + NADPH <-> 14-methyl-3-hydroxy-hexa-decanoyl-ACP + NADP+  (cytoplasm)
   Genes: Paeniclostridium_sordellii_DA108__.RAST.CDS.996 or Paeniclostridium_sordellii_DA108__.RAST.CDS.1801 or Paeniclostridium_sordellii_DA108__.RAST.CDS.1112 or Paeniclostridium_sordellii_DA108__.RAST.CDS.1187 or Paeniclostridium_sordellii_DA108__.RAST.CDS.2147 or Paeniclostridium_sordellii_DA108__.RAST.CDS.1039

63. 14-methyl-3-hydroxy-hexa-decanoyl-ACP hydro-lyase (3HAD14M16), EC 4.2.1.59
   14-methyl-3-hydroxy-hexa-decanoyl-ACP -> 14-methyl-trans-hexa-dec-2-enoyl-ACP + H2O  (cytoplasm)

64. 14mtpalm2eACP[c][e]:nad[c]P+ oxidoreductase (A-specific) (EAR14M16), EC 1.3.1.10
   14-methyl-trans-hexa-dec-2-enoyl-ACP + H+ + NADPH -> 14-methyl-hexa-decanoyl-ACP + NADP+  (cytoplasm)

65. 4-methyl-pentanoyl-ACPmalonyl-[acyl-carrier-protein] C-acyltransferase (decarboxylating) (3OAS4M5), EC 2.3.1.41
   4-methyl-pentanoyl-ACP + H+ + Malonyl-[acyl-carrier protein] -> 6-methyl-3-oxo-heptanoyl-ACP + acyl carrier protein + CO2  (cytoplasm)
   Genes: Paeniclostridium_sordellii_DA108__.RAST.CDS.2150 and Paeniclostridium_sordellii_DA108__.RAST.CDS.2145

66. 6-methyl-3-oxo-heptanoyl-ACPNADP+ oxidoreductase (3OAR6M7), EC 1.1.1.100
   6-methyl-3-oxo-heptanoyl-ACP + H+ + NADPH <-> 6-methyl-3-hydroxy-heptanoyl-ACP + NADP+  (cytoplasm)
   Genes: Paeniclostridium_sordellii_DA108__.RAST.CDS.1039 or Paeniclostridium_sordellii_DA108__.RAST.CDS.2147 or Paeniclostridium_sordellii_DA108__.RAST.CDS.1187 or Paeniclostridium_sordellii_DA108__.RAST.CDS.1112 or Paeniclostridium_sordellii_DA108__.RAST.CDS.1801 or Paeniclostridium_sordellii_DA108__.RAST.CDS.996

67. 3-oxoacyl-[acyl-carrier-protein] synthase (n-C6:0) (3OAS60), EC 2.3.1.41
   Butyryl-ACP (n-C4:0ACP) + H+ + Malonyl-[acyl-carrier protein] -> 3-Oxohexanoyl-[acyl-carrier protein] + acyl carrier protein + CO2  (cytoplasm)
   Genes: Paeniclostridium_sordellii_DA108__.RAST.CDS.2145 and Paeniclostridium_sordellii_DA108__.RAST.CDS.2150

68. 3-oxoacyl-[acyl-carrier-protein] reductase (n-C6:0) (3OAR60), EC 1.1.1.100
   3-Oxohexanoyl-[acyl-carrier protein] + H+ + NADPH <-> (R)-3-Hydroxyhexanoyl-[acyl-carrier protein] + NADP+  (cytoplasm)
   Genes: Paeniclostridium_sordellii_DA108__.RAST.CDS.2147 or Paeniclostridium_sordellii_DA108__.RAST.CDS.1187 or Paeniclostridium_sordellii_DA108__.RAST.CDS.1039 or Paeniclostridium_sordellii_DA108__.RAST.CDS.1801 or Paeniclostridium_sordellii_DA108__.RAST.CDS.996 or Paeniclostridium_sordellii_DA108__.RAST.CDS.1112

69. 6-methyl-heptanoyl-ACPmalonyl-[acyl-carrier-protein] C-acyltransferase (decarboxylating) (3OAS6M7), EC 2.3.1.41
   6-methyl-heptanoyl-ACP + H+ + Malonyl-[acyl-carrier protein] -> 8-methyl-3-oxo-nonanoyl-ACP + acyl carrier protein + CO2  (cytoplasm)
   Genes: Paeniclostridium_sordellii_DA108__.RAST.CDS.2150 and Paeniclostridium_sordellii_DA108__.RAST.CDS.2145

70. 8-methyl-3-oxo-nonanoyl-ACPNADP+ oxidoreductase (3OAR8M9), EC 1.1.1.100
   8-methyl-3-oxo-nonanoyl-ACP + H+ + NADPH <-> 8-methyl-3-hydroxy-nonanoyl-ACP + NADP+  (cytoplasm)
   Genes: Paeniclostridium_sordellii_DA108__.RAST.CDS.1039 or Paeniclostridium_sordellii_DA108__.RAST.CDS.2147 or Paeniclostridium_sordellii_DA108__.RAST.CDS.1187 or Paeniclostridium_sordellii_DA108__.RAST.CDS.1112 or Paeniclostridium_sordellii_DA108__.RAST.CDS.1801 or Paeniclostridium_sordellii_DA108__.RAST.CDS.996

71. 3-oxoacyl-[acyl-carrier-protein] synthase (n-C8:0) (3OAS80), EC 2.3.1.41
   H+ + Hexanoyl-ACP (n-C6:0ACP) + Malonyl-[acyl-carrier protein] -> 3-Oxooctanoyl-[acyl-carrier protein] + acyl carrier protein + CO2  (cytoplasm)
   Genes: Paeniclostridium_sordellii_DA108__.RAST.CDS.2150 and Paeniclostridium_sordellii_DA108__.RAST.CDS.2145

72. 3-oxoacyl-[acyl-carrier-protein] reductase (n-C8:0) (3OAR80), EC 1.1.1.100
   3-Oxooctanoyl-[acyl-carrier protein] + H+ + NADPH <-> (R)-3-Hydroxyoctanoyl-[acyl-carrier protein] + NADP+  (cytoplasm)
   Genes: Paeniclostridium_sordellii_DA108__.RAST.CDS.2147 or Paeniclostridium_sordellii_DA108__.RAST.CDS.1187 or Paeniclostridium_sordellii_DA108__.RAST.CDS.1039 or Paeniclostridium_sordellii_DA108__.RAST.CDS.1801 or Paeniclostridium_sordellii_DA108__.RAST.CDS.996 or Paeniclostridium_sordellii_DA108__.RAST.CDS.1112

73. 8-methyl-nonanoyl-ACPmalonyl-[acyl-carrier-protein] C-acyltransferase (decarboxylating) (3OAS8M9), EC 2.3.1.41
   8-methyl-nonanoyl-ACP + H+ + Malonyl-[acyl-carrier protein] -> 10-methyl-3-oxo-undecanoyl-ACP + acyl carrier protein + CO2  (cytoplasm)
   Genes: Paeniclostridium_sordellii_DA108__.RAST.CDS.2145 and Paeniclostridium_sordellii_DA108__.RAST.CDS.2150

74. 10-methyl-3-oxo-undecanoyl-ACPNADP+ oxidoreductase (3OAR10M11), EC 1.1.1.100
   10-methyl-3-oxo-undecanoyl-ACP + H+ + NADPH <-> 10-methyl-3-hydroxy-undecanoyl-ACP + NADP+  (cytoplasm)
   Genes: Paeniclostridium_sordellii_DA108__.RAST.CDS.1039 or Paeniclostridium_sordellii_DA108__.RAST.CDS.1187 or Paeniclostridium_sordellii_DA108__.RAST.CDS.2147 or Paeniclostridium_sordellii_DA108__.RAST.CDS.1112 or Paeniclostridium_sordellii_DA108__.RAST.CDS.996 or Paeniclostridium_sordellii_DA108__.RAST.CDS.1801

75. 3-hydroxyacyl-CoA ((R)-3-hydroxybutanoyl-CoA) (ECOAH1R), EC 4.2.1.55
   (R)-3-hydroxybutanoyl-CoA(4-) <-> crotonoyl-CoA(4-) + H2O  (cytoplasm)

76. 3-hydroxyacyl-CoA dehydratase (3-hydroxybutanoyl-CoA) (ECOAH1), EC 4.2.1.17
   (S)-3-hydroxybutanoyl-CoA(4-) <-> crotonoyl-CoA(4-) + H2O  (cytoplasm)

77. 2-Methylprop-2-enoyl-CoA (2-Methylbut-2-enoyl-CoA) (ECOAH9), EC 4.2.1.17
   2-methylcrotonoyl-CoA(4-) + H2O <-> (2S,3S)-3-hydroxy-2-methylbutanoyl-CoA(4-)  (cytoplasm)

78. 3-hydroxyacyl-CoA dehydrogenase (2-Methylacetoacetyl-CoA) (HACD9), EC 1.1.1.35
   (2S,3S)-3-hydroxy-2-methylbutanoyl-CoA(4-) + NAD+ <-> 2-methylacetoacetyl-CoA(4-) + H+ + NADH  (cytoplasm)

79. 3-hydroxyacyl-CoA dehydrogenase (acetoacetyl-CoA) (HACD1), EC 1.1.1.35
   Acetoacetyl-CoA + H+ + NADH <-> (S)-3-hydroxybutanoyl-CoA(4-) + NAD+  (cytoplasm)

80. beta-ketoacyl-ACP synthase (KAS14), EC 2.3.1.41
   Acetyl-ACP + H+ + Malonyl-[acyl-carrier protein] -> acyl carrier protein + Acetoacetyl-ACP + CO2  (cytoplasm)
   Genes: Paeniclostridium_sordellii_DA108__.RAST.CDS.2145 and Paeniclostridium_sordellii_DA108__.RAST.CDS.2150

81. 3-oxoacyl-[acyl-carrier-protein] reductase (n-C4:0) (3OAR40), EC 1.1.1.100
   Acetoacetyl-ACP + H+ + NADPH <-> (3R)-3-Hydroxyacyl-[acyl-carrier protein] + NADP+  (cytoplasm)
   Genes: Paeniclostridium_sordellii_DA108__.RAST.CDS.1112 or Paeniclostridium_sordellii_DA108__.RAST.CDS.996 or Paeniclostridium_sordellii_DA108__.RAST.CDS.1801 or Paeniclostridium_sordellii_DA108__.RAST.CDS.1039 or Paeniclostridium_sordellii_DA108__.RAST.CDS.1187 or Paeniclostridium_sordellii_DA108__.RAST.CDS.2147

Genes: Paeniclostridium_sordellii_DA108__.RAST.CDS.996, Paeniclostridium_sordellii_DA108__.RAST.CDS.1801, Paeniclostridium_sordellii_DA108__.RAST.CDS.1112, Paeniclostridium_sordellii_DA108__.RAST.CDS.1187, Paeniclostridium_sordellii_DA108__.RAST.CDS.2147, Paeniclostridium_sordellii_DA108__.RAST.CDS.1039, Paeniclostridium_sordellii_DA108__.RAST.CDS.2145, Paeniclostridium_sordellii_DA108__.RAST.CDS.2150